Predicted complex ANKRD44-MRNIP-SPART
Organism: Homo sapiens
Complex Portal accession: CPX-19445

Components:
1. MRNIP (MRN complex-interacting protein, UniProt Q6NTE8)
2. SPART (Spartin, UniProt Q8N0X7)
3. ANKRD44 (Serine/threonine-protein phosphatase 6 regulatory ankyrin repeat subunit B, UniProt Q8N8A2)

hu.MAP: huMAP3_04387.1
Evidence: machine learning method evidence used in automatic assertion (ECO:0008004)